ABC transporters - Paenibacillus tianjinensis
KEGG pathway ptj02010
Organism: Paenibacillus tianjinensis (Prokaryotes > Bacteria > Bacilli > Paenibacillus)
Projected from a reference pathway through KEGG orthologs, so not all of it need apply to this organism.
Class: Environmental Information Processing > Membrane transport

[Interactions and regulation (reference wiring, genes placed by orthology)]
  Sulfate/Thiosulfate is linked to the complex of cysA + JRJ22_05215 [cysW] + cysT (relation type not given).
  Orthophosphate is linked to the complex of pstB + pstA + pstC + JRJ22_14425 [pstS]/JRJ22_23400 [pstS] (relation type not given).
  L-Glutamine is linked to the complex of JRJ22_01845 [glnQ] + JRJ22_01840 [glnP] + JRJ22_01835 [glnH] (relation type not given).
  Orthophosphoric monoester is linked to JRJ22_14850 [phnC] (relation type not given).
  Lipopolysaccharide is linked to JRJ22_26565 [wzt] (relation type not given).
  Teichoic acid is linked to JRJ22_26570 [tagG] (relation type not given).
  Alkanesulfonate is linked to the complex of JRJ22_25635 [ssuB] + JRJ22_25625 [ssuC]/JRJ22_25630 [ssuC] + JRJ22_25610 [ssuA] (relation type not given).
  4-Amino-5-hydroxymethyl-2-methylpyrimidine/N-Formyl-4-amino-5-aminomethyl-2-methylpyrimidine is linked to the complex of JRJ22_11495 [thiX] + JRJ22_11490 [thiY] (relation type not given).
  L-Aspartate/L-Glutamate/L-Glutamine is linked to the complex of JRJ22_02700 [peb1A] + JRJ22_02705 [peb1B]/JRJ22_02710 [peb1B] + JRJ22_02695 [peb1C] (relation type not given).
  Hemine is linked to the complex of JRJ22_12445 [hrtA] + JRJ22_12440 [hrtB] (relation type not given).
  Bacitracin is linked to the complex of JRJ22_28740 [bcrA] + JRJ22_28735 [bcrB] (relation type not given).
  Spermidine/Putrescine is linked to the complex of JRJ22_27770 [potA] + JRJ22_27765 [potB] + JRJ22_27760 [potC] + JRJ22_27755 [potD] (relation type not given).
  Molybdate is linked to the complex of modB + modA (relation type not given).
  L-Cystine is linked to the complex of JRJ22_11525 [tcyC]/JRJ22_11850 [tcyC] + JRJ22_11520 [tcyB]/JRJ22_11845 [tcyB] + JRJ22_11515 [tcyA]/JRJ22_11840 [tcyA] (relation type not given).
  L-Cystine is linked to the complex of JRJ22_05970 [tcyN] + JRJ22_05965 [tcyM] + JRJ22_05960 [tcyL] + JRJ22_05955 [tcyK] (relation type not given).
  Bacitracin is linked to the complex of JRJ22_17300 [bceA] + JRJ22_17295 [bceB] (relation type not given).
  L-Arginine/L-Lysine/L-Histidine is linked to the complex of JRJ22_14790 [artP] + JRJ22_14785 [artQ] + JRJ22_14780 [artR] (relation type not given).
  Ciprofloxacin/Norfloxacin/Moxifloxacin is linked to the complex of JRJ22_08665 [fluoroquinolone transport system ATP-binding protein] + JRJ22_08670 [fluoroquinolone transport system permease protein] (relation type not given).
  Maltose/Maltodextrin is linked to ugpC (relation type not given).
  Betaine/Choline/L-Proline is linked to the complex of JRJ22_24510 [proV] + JRJ22_24505 [proW] + JRJ22_24500 [proX] (relation type not given).
  Galactose oligosaccharide/Cyclomaltodextrin/Maltodextrin is linked to the complex of ugpC + JRJ22_06345 [ganQ]/JRJ22_08310 [ganQ] + JRJ22_06340 [ganP]/JRJ22_08305 [ganP] + JRJ22_02980 [cycB] group (JRJ22_02980 [cycB], JRJ22_05795 [cycB], JRJ22_06335 [cycB], JRJ22_08300 [cycB]) (relation type not given).
  L-Valine/L-Leucine/L-Isoleucine is linked to the complex of JRJ22_04950 [livF] + JRJ22_04945 [livG] + JRJ22_04940 [livM] + JRJ22_04935 [livH] + JRJ22_04955 [livK] (relation type not given).
  Melibiose/Raffinose/Isomaltotriose is linked to the complex of ugpC + JRJ22_03390 [msmG] group (JRJ22_03390 [msmG], JRJ22_06960 [msmG], JRJ22_07485 [msmG], JRJ22_08570 [msmG], JRJ22_14315 [msmG], JRJ22_20555 [msmG]) + JRJ22_03395 [msmF] group (JRJ22_03395 [msmF], JRJ22_06955 [msmF], JRJ22_07480 [msmF], JRJ22_08575 [msmF], JRJ22_14320 [msmF], JRJ22_20560 [msmF]) + JRJ22_03400 [msmE] group (JRJ22_03400 [msmE], JRJ22_07385 [msmE], JRJ22_07475 [msmE], JRJ22_08590 [msmE], JRJ22_11395 [msmE], JRJ22_14325 [msmE], JRJ22_20565 [msmE], JRJ22_27910 [msmE]) (relation type not given).
  Lactose/L-Arabinose is linked to the complex of JRJ22_25810 [lacG] + JRJ22_25815 [lacF] + JRJ22_25820 [lacE] (relation type not given).
  Mannitol/D-Sorbitol is linked to ugpC (relation type not given).
  D-Methionine is linked to the complex of JRJ22_05260 [metN] group (JRJ22_05260 [metN], JRJ22_17090 [metN], JRJ22_24315 [metN], JRJ22_24950 [metN]) + JRJ22_05265 [metI] group (JRJ22_05265 [metI], JRJ22_17085 [metI], JRJ22_24310 [metI], JRJ22_24945 [metI]) + JRJ22_05250 [metQ] group (JRJ22_05250 [metQ], JRJ22_17075 [metQ], JRJ22_24305 [metQ], JRJ22_24940 [metQ]) (relation type not given).
  Sucrose/Maltose/alpha,alpha-Trehalose is linked to the complex of JRJ22_27850 [aglE] + ugpC + JRJ22_27840 [aglG] + JRJ22_27845 [aglF] (relation type not given).
  Aldotetraouronic acid is linked to the complex of JRJ22_01350 [lplC] group (JRJ22_01350 [lplC], JRJ22_01510 [lplC], JRJ22_06055 [lplC], JRJ22_06395 [lplC], JRJ22_06520 [lplC], JRJ22_06580 [lplC], JRJ22_06840 [lplC], JRJ22_07420 [lplC], JRJ22_09920 [lplC], JRJ22_10005 [lplC], JRJ22_15945 [lplC], JRJ22_18790 [lplC], JRJ22_20940 [lplC], JRJ22_21260 [lplC], JRJ22_22870 [lplC], JRJ22_24165 [lplC], JRJ22_24955 [lplC], JRJ22_25055 [lplC], JRJ22_25475 [lplC], JRJ22_28365 [lplC], JRJ22_28665 [lplC]) + JRJ22_01345 [lplB] group (JRJ22_01345 [lplB], JRJ22_01505 [lplB], JRJ22_06050 [lplB], JRJ22_06390 [lplB], JRJ22_06515 [lplB], JRJ22_06585 [lplB], JRJ22_06835 [lplB], JRJ22_07415 [lplB], JRJ22_09915 [lplB], JRJ22_10000 [lplB], JRJ22_15950 [lplB], JRJ22_18795 [lplB], JRJ22_20945 [lplB], JRJ22_21265 [lplB], JRJ22_22875 [lplB], JRJ22_24170 [lplB], JRJ22_24960 [lplB], JRJ22_25060 [lplB], JRJ22_25480 [lplB], JRJ22_28370 [lplB], JRJ22_28670 [lplB]) + JRJ22_01340 [lplA] group (JRJ22_01340 [lplA], JRJ22_01515 [lplA], JRJ22_06060 [lplA], JRJ22_06400 [lplA], JRJ22_06510 [lplA], JRJ22_06575 [lplA], JRJ22_06830 [lplA], JRJ22_07425 [lplA], JRJ22_09925 [lplA], JRJ22_10010 [lplA], JRJ22_15940 [lplA], JRJ22_18800 [lplA], JRJ22_20960 [lplA], JRJ22_21255 [lplA], JRJ22_22445 [lplA], JRJ22_22865 [lplA], JRJ22_24160 [lplA], JRJ22_24965 [lplA], JRJ22_25050 [lplA], JRJ22_25470 [lplA], JRJ22_28360 [lplA], JRJ22_28460 [lplA], JRJ22_28660 [lplA]) (relation type not given).
  Oligopeptide is linked to the complex of JRJ22_21875 [oppF] + JRJ22_11585 [oppD]/JRJ22_21880 [oppD] + JRJ22_21885 [oppC] + JRJ22_21890 [oppB] + JRJ22_21895 [oppA] (relation type not given).
  Cellobiose is linked to the complex of ugpC + JRJ22_11385 [cebG]/JRJ22_25785 [cebG] + JRJ22_11380 [cebF]/JRJ22_25790 [cebF] + JRJ22_11375 [cebE]/JRJ22_25795 [cebE] (relation type not given).
  alpha-1,5-L-Arabinobiose/alpha-1,5-L-Arabinotriose/alpha-1,5-L-Arabinotetraose is linked to ugpC (relation type not given).
  Chitobiose is linked to ugpC (relation type not given).
  Fe(III)hydroxamate is linked to the complex of JRJ22_24650 [fhuD] + JRJ22_24645 [fhuB] (relation type not given).
  D-Glucose/D-Mannose is linked to ugpC (relation type not given).
  Adenosine/Inosine/Uridine is linked to the complex of JRJ22_05655 [bmpA]/JRJ22_05870 [bmpA] + JRJ22_05670 [nupC]/JRJ22_05885 [nupC] + JRJ22_05660 [nupA]/JRJ22_05875 [nupA] + JRJ22_05665 [nupB]/JRJ22_05880 [nupB] (relation type not given).
  Zinc cation is linked to the complex of JRJ22_09460 [znuC]/JRJ22_20515 [znuC] + JRJ22_09465 [znuB]/JRJ22_20510 [znuB] + JRJ22_09470 [znuA]/JRJ22_20520 [znuA] (relation type not given).
  Methyl beta-D-galactoside is linked to the complex of JRJ22_17785 [mglA] + mglC + JRJ22_17790 [mglB] (relation type not given).
  D-Xylose is linked to the complex of JRJ22_07700 [xylG] + JRJ22_07705 [xylH] + xylF (relation type not given).
  AI-2/D-Ribose/D-Xylose is linked to JRJ22_06615 [rbsB]/JRJ22_11190 [rbsB]/JRJ22_17795 [rbsB] (relation type not given).
  D-Galactofuranose is linked to the complex of JRJ22_06630 [ytfQ]/JRJ22_06650 [ytfQ] + JRJ22_06635 [ytfR] + yjfF/JRJ22_06640 [ytfT] (relation type not given).
  Biotin is linked to JRJ22_27675 [bioY] (relation type not given).
  Biotin is linked to the complex of JRJ22_03770 [ecfT]/JRJ22_16970 [ecfT]/JRJ22_22190 [ecfT] + JRJ22_27680 [ecfA1] + JRJ22_27675 [bioY] + JRJ22_27685 [ecfA2] (relation type not given).

[Genes]
  JRJ22_05225: sulfate ABC transporter substrate-binding protein [K23163]
  cysT (JRJ22_05210): sulfate ABC transporter permease subunit CysT [K02046]
  JRJ22_05215: sulfate ABC transporter permease subunit [K02047]
  cysA (JRJ22_05220): sulfate ABC transporter ATP-binding protein [K02045; EC 7.3.2.3]
  JRJ22_25610: ABC transporter substrate-binding protein [K15553]
  JRJ22_25625: ABC transporter permease [K15554]
  JRJ22_25630: ABC transporter permease [K15554]
  JRJ22_25635: ABC transporter ATP-binding protein [K15555; EC 7.6.2.14]
  JRJ22_11490: ABC transporter substrate-binding protein [K15598]
  JRJ22_11495: ABC transporter permease [K15599]
  modA (JRJ22_04155): molybdate ABC transporter substrate-binding protein [K02020]
  modB (JRJ22_04160): molybdate ABC transporter permease subunit [K02018]
  JRJ22_27755: ABC transporter substrate-binding protein [K11069]
  JRJ22_27760: ABC transporter permease [K11070]
  JRJ22_27765: ABC transporter permease [K11071]
  JRJ22_27770: ABC transporter ATP-binding protein [K11072; EC 7.6.2.11]
  JRJ22_24500: glycine betaine ABC transporter substrate-binding protein [K02002]
  JRJ22_24505: proline/glycine betaine ABC transporter permease [K02001]
  JRJ22_24510: glycine betaine/L-proline ABC transporter ATP-binding protein [K02000; EC 7.6.2.9]
  ugpC (JRJ22_00730): sn-glycerol-3-phosphate ABC transporter ATP-binding protein UgpC [K10112; EC 7.5.2.-]
  JRJ22_02980: extracellular solute-binding protein [K15770]
  JRJ22_05795: extracellular solute-binding protein [K15770]
  JRJ22_06335: maltose ABC transporter substrate-binding protein [K15770]
  JRJ22_08300: maltose ABC transporter substrate-binding protein [K15770]
  JRJ22_06340: sugar ABC transporter permease [K15771]
  JRJ22_08305: sugar ABC transporter permease [K15771]
  JRJ22_06345: sugar ABC transporter permease [K15772]
  JRJ22_08310: sugar ABC transporter permease [K15772]
  JRJ22_03400: extracellular solute-binding protein [K10117]
  JRJ22_07385: carbohydrate ABC transporter substrate-binding protein [K10117]
  JRJ22_07475: extracellular solute-binding protein [K10117]
  JRJ22_08590: extracellular solute-binding protein [K10117]
  JRJ22_11395: extracellular solute-binding protein [K10117]
  JRJ22_14325: extracellular solute-binding protein [K10117]
  JRJ22_20565: extracellular solute-binding protein [K10117]
  JRJ22_27910: extracellular solute-binding protein [K10117]
  JRJ22_03395: sugar ABC transporter permease [K10118]
  JRJ22_06955: sugar ABC transporter permease [K10118]
  JRJ22_07480: sugar ABC transporter permease [K10118]
  JRJ22_08575: sugar ABC transporter permease [K10118]
  JRJ22_14320: sugar ABC transporter permease [K10118]
  JRJ22_20560: sugar ABC transporter permease [K10118]
  JRJ22_03390: carbohydrate ABC transporter permease [K10119]
  JRJ22_06960: carbohydrate ABC transporter permease [K10119]
  JRJ22_07485: carbohydrate ABC transporter permease [K10119]
  JRJ22_08570: carbohydrate ABC transporter permease [K10119]
  JRJ22_14315: carbohydrate ABC transporter permease [K10119]
  JRJ22_20555: carbohydrate ABC transporter permease [K10119]
  JRJ22_25820: extracellular solute-binding protein [K10188]
  JRJ22_25815: sugar ABC transporter permease [K10189]
  JRJ22_25810: carbohydrate ABC transporter permease [K10190]
  JRJ22_27850: carbohydrate ABC transporter substrate-binding protein [K10232]
  JRJ22_27845: sugar ABC transporter permease [K10233]
  JRJ22_27840: carbohydrate ABC transporter permease [K10234]
  JRJ22_01340: extracellular solute-binding protein [K17318]
  JRJ22_01515: ABC transporter substrate-binding protein [K17318]
  JRJ22_06060: extracellular solute-binding protein [K17318]
  JRJ22_06400: ABC transporter substrate-binding protein [K17318]
  JRJ22_06510: extracellular solute-binding protein [K17318]
  JRJ22_06575: hypothetical protein [K17318]
  JRJ22_06830: extracellular solute-binding protein [K17318]
  JRJ22_07425: extracellular solute-binding protein [K17318]
  JRJ22_09925: extracellular solute-binding protein [K17318]
  JRJ22_10010: ABC transporter substrate-binding protein [K17318]
  JRJ22_15940: extracellular solute-binding protein [K17318]
  JRJ22_18800: extracellular solute-binding protein [K17318]
  JRJ22_20960: extracellular solute-binding protein [K17318]
  JRJ22_21255: extracellular solute-binding protein [K17318]
  JRJ22_22445: extracellular solute-binding protein [K17318]
  JRJ22_22865: ABC transporter substrate-binding protein [K17318]
  JRJ22_24160: ABC transporter substrate-binding protein [K17318]
  JRJ22_24965: sugar ABC transporter substrate-binding protein [K17318]
  JRJ22_25050: extracellular solute-binding protein [K17318]
  JRJ22_25470: ABC transporter substrate-binding protein [K17318]
  JRJ22_28360: ABC transporter substrate-binding protein [K17318]
  JRJ22_28460: extracellular solute-binding protein [K17318]
  JRJ22_28660: ABC transporter substrate-binding protein [K17318]
  JRJ22_01345: sugar ABC transporter permease [K17319]
  JRJ22_01505: sugar ABC transporter permease [K17319]
  JRJ22_06050: sugar ABC transporter permease [K17319]
  JRJ22_06390: sugar ABC transporter permease [K17319]
  JRJ22_06515: sugar ABC transporter permease [K17319]
  JRJ22_06585: sugar ABC transporter permease [K17319]
  JRJ22_06835: sugar ABC transporter permease [K17319]
  JRJ22_07415: sugar ABC transporter permease [K17319]
  JRJ22_09915: sugar ABC transporter permease [K17319]
  JRJ22_10000: sugar ABC transporter permease [K17319]
  JRJ22_15950: sugar ABC transporter permease [K17319]
  JRJ22_18795: sugar ABC transporter permease [K17319]
  JRJ22_20945: sugar ABC transporter permease [K17319]
  JRJ22_21265: sugar ABC transporter permease [K17319]
  JRJ22_22875: sugar ABC transporter permease [K17319]
  JRJ22_24170: sugar ABC transporter permease [K17319]
  JRJ22_24960: sugar ABC transporter permease [K17319]
  JRJ22_25060: sugar ABC transporter permease [K17319]
  JRJ22_25480: sugar ABC transporter permease [K17319]
  JRJ22_28370: sugar ABC transporter permease [K17319]
  JRJ22_28670: sugar ABC transporter permease [K17319]
  JRJ22_01350: carbohydrate ABC transporter permease [K17320]
  JRJ22_01510: carbohydrate ABC transporter permease [K17320]
  JRJ22_06055: carbohydrate ABC transporter permease [K17320]
  JRJ22_06395: carbohydrate ABC transporter permease [K17320]
  JRJ22_06520: carbohydrate ABC transporter permease [K17320]
  JRJ22_06580: carbohydrate ABC transporter permease [K17320]
  JRJ22_06840: carbohydrate ABC transporter permease [K17320]
  JRJ22_07420: carbohydrate ABC transporter permease [K17320]
  JRJ22_09920: carbohydrate ABC transporter permease [K17320]
  JRJ22_10005: carbohydrate ABC transporter permease [K17320]
  JRJ22_15945: carbohydrate ABC transporter permease [K17320]
  JRJ22_18790: carbohydrate ABC transporter permease [K17320]
  JRJ22_20940: carbohydrate ABC transporter permease [K17320]
  JRJ22_21260: carbohydrate ABC transporter permease [K17320]
  JRJ22_22870: carbohydrate ABC transporter permease [K17320]
  JRJ22_24165: carbohydrate ABC transporter permease [K17320]
  JRJ22_24955: carbohydrate ABC transporter permease [K17320]
  JRJ22_25055: carbohydrate ABC transporter permease [K17320]
  JRJ22_25475: carbohydrate ABC transporter permease [K17320]
  JRJ22_28365: carbohydrate ABC transporter permease [K17320]
  JRJ22_28665: carbohydrate ABC transporter permease [K17320]
  JRJ22_11375: extracellular solute-binding protein [K10240]
  JRJ22_25795: carbohydrate ABC transporter substrate-binding protein [K10240]
  JRJ22_11380: sugar ABC transporter permease [K10241]
  JRJ22_25790: sugar ABC transporter permease [K10241]
  JRJ22_11385: carbohydrate ABC transporter permease [K10242]
  JRJ22_25785: carbohydrate ABC transporter permease [K10242]
  JRJ22_11205: sugar-binding protein [K10546]
  JRJ22_11215: sugar ABC transporter permease [K10547]
  JRJ22_11210: ATP-binding cassette domain-containing protein [K10548; EC 7.5.2.-]
  JRJ22_05655: BMP family ABC transporter substrate-binding protein [K07335]
  JRJ22_05870: BMP family ABC transporter substrate-binding protein [K07335]
  JRJ22_05665: ABC transporter permease [K23535]
  JRJ22_05880: ABC transporter permease [K23535]
  JRJ22_05670: ABC transporter permease [K23536]
  JRJ22_05885: ABC transporter permease [K23536]
  JRJ22_05660: ABC transporter ATP-binding protein [K23537]
  JRJ22_05875: ABC transporter ATP-binding protein [K23537]
  JRJ22_06615: substrate-binding domain-containing protein [K10439]
  JRJ22_11190: substrate-binding domain-containing protein [K10439]
  JRJ22_17795: substrate-binding domain-containing protein [K10439]
  JRJ22_06630: ABC transporter substrate-binding protein [K23508]
  JRJ22_06650: ABC transporter substrate-binding protein [K23508]
  JRJ22_06640: ABC transporter permease [K23509]
  yjfF (JRJ22_06645): sugar ABC transporter permease YjfF [K23509]
  JRJ22_06635: sugar ABC transporter ATP-binding protein [K10820; EC 7.5.2.9]
  JRJ22_17790: galactose ABC transporter substrate-binding protein [K10540]
  mglC (JRJ22_17780): galactose/methyl galactoside ABC transporter permease MglC [K10541]
  JRJ22_17785: sugar ABC transporter ATP-binding protein [K10542; EC 7.5.2.11]
  xylF (JRJ22_07695): D-xylose ABC transporter substrate-binding protein [K10543]
  JRJ22_07705: sugar ABC transporter permease [K10544]
  JRJ22_07700: xylose ABC transporter ATP-binding protein [K10545; EC 7.5.2.10]
  JRJ22_14425: phosphate ABC transporter substrate-binding protein [K02040]
  JRJ22_23400: phosphate ABC transporter substrate-binding protein [K02040]
  pstC (JRJ22_14420): phosphate ABC transporter permease subunit PstC [K02037]
  pstC (JRJ22_23395): phosphate ABC transporter permease subunit PstC [K02037]
  pstA (JRJ22_14415): phosphate ABC transporter permease PstA [K02038]
  pstA (JRJ22_23390): phosphate ABC transporter permease PstA [K02038]
  pstB (JRJ22_08965): phosphate ABC transporter ATP-binding protein [K02036; EC 7.3.2.1]
  pstB (JRJ22_14410): phosphate ABC transporter ATP-binding protein [K02036; EC 7.3.2.1]
  JRJ22_14850: ATP-binding cassette domain-containing protein [K02041; EC 7.3.2.2]
  JRJ22_01835: transporter substrate-binding domain-containing protein [K10036]
  JRJ22_01840: amino acid ABC transporter permease [K10037]
  JRJ22_01845: amino acid ABC transporter ATP-binding protein [K10038; EC 7.4.2.1]
  JRJ22_02700: glutamate ABC transporter substrate-binding protein [K10039]
  JRJ22_02705: amino acid ABC transporter permease [K10040]
  JRJ22_02710: amino acid ABC transporter permease [K10040]
  JRJ22_02695: amino acid ABC transporter ATP-binding protein [K10041; EC 7.4.2.1]
  JRJ22_11515: amino acid ABC transporter substrate-binding protein [K02424]
  JRJ22_11840: amino acid ABC transporter substrate-binding protein [K02424]
  JRJ22_11520: amino acid ABC transporter permease [K10009]
  JRJ22_11845: amino acid ABC transporter permease [K10009]
  JRJ22_11525: amino acid ABC transporter ATP-binding protein [K10010; EC 7.4.2.1]
  JRJ22_11850: amino acid ABC transporter ATP-binding protein [K10010; EC 7.4.2.1]
  JRJ22_05955: transporter substrate-binding domain-containing protein [K16957]
  JRJ22_05960: amino acid ABC transporter permease [K16958]
  JRJ22_05965: amino acid ABC transporter permease [K16959]
  JRJ22_05970: amino acid ABC transporter ATP-binding protein [K16960; EC 7.4.2.1]
  JRJ22_14790: transporter substrate-binding domain-containing protein [K23059]
  JRJ22_14785: amino acid ABC transporter permease [K17077]
  JRJ22_14780: amino acid ABC transporter ATP-binding protein [K23060; EC 7.4.2.1]
  JRJ22_04955: ABC transporter substrate-binding protein [K01999]
  JRJ22_04935: branched-chain amino acid ABC transporter permease [K01997]
  JRJ22_04940: branched-chain amino acid ABC transporter permease [K01998]
  JRJ22_04945: ABC transporter ATP-binding protein [K01995]
  JRJ22_04950: ABC transporter ATP-binding protein [K01996]
  JRJ22_05250: methionine-binding protein [K02073]
  JRJ22_17075: methionine ABC transporter substrate-binding protein [K02073]
  JRJ22_24305: MetQ/NlpA family ABC transporter substrate-binding protein [K02073]
  JRJ22_24940: ABC transporter substrate-binding protein [K02073]
  JRJ22_05265: ABC transporter permease [K02072]
  JRJ22_17085: ABC transporter permease [K02072]
  JRJ22_24310: ABC transporter permease [K02072]
  JRJ22_24945: ABC transporter permease [K02072]
  JRJ22_05260: methionine ABC transporter ATP-binding protein [K02071]
  JRJ22_17090: methionine ABC transporter ATP-binding protein [K02071]
  JRJ22_24315: methionine ABC transporter ATP-binding protein [K02071]
  JRJ22_24950: ATP-binding cassette domain-containing protein [K02071]
  JRJ22_21895: peptide ABC transporter substrate-binding protein [K15580]
  JRJ22_21890: ABC transporter permease [K15581]
  JRJ22_21885: ABC transporter permease [K15582]
  JRJ22_11585: ABC transporter ATP-binding protein [K15583]
  JRJ22_21880: ABC transporter ATP-binding protein [K15583]
  JRJ22_21875: ATP-binding cassette domain-containing protein [K10823]
  JRJ22_24650: iron-siderophore ABC transporter substrate-binding protein [K23227]
  JRJ22_24645: iron ABC transporter permease [K23228]
  JRJ22_09470: zinc ABC transporter substrate-binding protein [K09815]
  JRJ22_20520: zinc ABC transporter substrate-binding protein [K09815]
  JRJ22_09465: metal ABC transporter permease [K09816]
  JRJ22_20510: metal ABC transporter permease [K09816]
  JRJ22_09460: metal ABC transporter ATP-binding protein [K09817; EC 7.2.2.20]
  JRJ22_20515: metal ABC transporter ATP-binding protein [K09817; EC 7.2.2.20]
  JRJ22_27675: biotin transporter BioY [K03523]
  JRJ22_03770: energy-coupling factor transporter transmembrane protein EcfT [K16785]
  JRJ22_16970: energy-coupling factor transporter transmembrane protein EcfT [K16785]
  JRJ22_22190: energy-coupling factor transporter transmembrane protein EcfT [K16785]
  JRJ22_27680: ATP-binding cassette domain-containing protein [K16786; EC 7.-.-.-]
  JRJ22_27685: ATP-binding cassette domain-containing protein [K16787; EC 7.-.-.-]
  JRJ22_26565: ABC transporter ATP-binding protein [K09691; EC 7.5.2.14]
  JRJ22_26570: ABC transporter permease [K09692]
  JRJ22_12440: ABC transporter permease [K09813]
  JRJ22_12445: ABC transporter ATP-binding protein [K09814; EC 7.6.2.-]
  JRJ22_28735: ABC transporter permease [K19310]
  JRJ22_28740: ATP-binding cassette domain-containing protein [K19309]
  JRJ22_17295: FtsX-like permease family protein [K11632]
  JRJ22_17300: ABC transporter ATP-binding protein [K11631]
  JRJ22_20995: lantibiotic immunity ABC transporter MutE/EpiE family permease subunit [K20491]
  JRJ22_21000: lantibiotic immunity ABC transporter MutG family permease subunit [K20492]
  JRJ22_20990: lantibiotic protection ABC transporter ATP-binding protein [K20490]
  JRJ22_08670: hypothetical protein [K16905]
  JRJ22_08665: ABC transporter ATP-binding protein [K16907; EC 7.6.2.-]
  JRJ22_26725: ABC transporter permease [K09811]
  ftsE (JRJ22_26730): cell division ATP-binding protein FtsE [K09812]
  JRJ22_03840: hypothetical protein [K16919]
  JRJ22_03835: ABC transporter ATP-binding protein [K16921]
  JRJ22_05285: ABC transporter ATP-binding protein [K11085; EC 7.5.2.6]
  JRJ22_03060: ABC transporter ATP-binding protein [K18889]
  JRJ22_08440: ABC transporter ATP-binding protein [K18889]
  JRJ22_15710: ATP-binding cassette domain-containing protein [K18889]
  JRJ22_03055: ABC transporter ATP-binding protein [K18890]
  JRJ22_08445: ABC transporter ATP-binding protein [K18890]
  JRJ22_15715: ABC transporter ATP-binding protein [K18890]
  JRJ22_27295: ABC transporter ATP-binding protein [K18104; EC 7.6.2.2]
  JRJ22_16265: ABC transporter ATP-binding protein [K18887]
  JRJ22_20255: ABC transporter ATP-binding protein [K18887]
  JRJ22_27455: ABC transporter ATP-binding protein [K18887]
  JRJ22_16260: ABC transporter ATP-binding protein [K18888]
  JRJ22_20250: ABC transporter ATP-binding protein [K18888]
  JRJ22_27450: ABC transporter ATP-binding protein [K18888]
  cydC (JRJ22_28795): thiol reductant ABC exporter subunit CydC [K16012]
  cydD (JRJ22_28800): thiol reductant ABC exporter subunit CydD [K16013]
  JRJ22_12870: Lsa family ABC-F type ribosomal protection protein [K19350]
